A KEGG organism pathway
Organism: Pseudomonas veronii (Prokaryotes > Bacteria > other Gammaproteobacteria > Pseudomonas)
Genes are placed on KEGG's reference pathway by orthology. The organism may not use every step.

Reactions:
* Geranoyl-CoA => 3-(4-Methylpent-3-en-1-yl)pent-2-enedioyl-CoA. ATP + Geranoyl-CoA + HCO3- <=> ADP + Orthophosphate + 3-(4-Methylpent-3-en-1-yl)pent-2-enedioyl-CoA (R03494, EC 6.4.1.5). Catalysed by geranyl-CoA carboxylase alpha subunit: PverR02_22380; geranyl-CoA carboxylase beta subunit: PverR02_22360.
* 3-(4-Methylpent-3-en-1-yl)pent-2-enedioyl-CoA => 3-Hydroxy-3-(4-methylpent-3-en-1-yl)glutaryl-CoA. 3-Hydroxy-3-(4-methylpent-3-en-1-yl)glutaryl-CoA <=> 3-(4-Methylpent-3-en-1-yl)pent-2-enedioyl-CoA + H2O (R03493, EC 4.2.1.57). Catalysed by isohexenylglutaconyl-CoA hydratase: PverR02_22375.
* 3-Hydroxy-3-(4-methylpent-3-en-1-yl)glutaryl-CoA => 7-Methyl-3-oxo-6-octenoyl-CoA. 3-Hydroxy-3-(4-methylpent-3-en-1-yl)glutaryl-CoA <=> 7-Methyl-3-oxo-6-octenoyl-CoA + Acetate (R08090, EC 4.1.3.4). Catalysed by hydroxymethylglutaryl-CoA lyase: PverR02_19750.
* 7-Methyl-3-oxo-6-octenoyl-CoA => 5-Methylhex-4-enoyl-CoA. 7-Methyl-3-oxo-6-octenoyl-CoA + CoA <=> 5-Methylhex-4-enoyl-CoA + Acetyl-CoA (R08091, EC 2.3.1.16). Catalysed by acetyl-CoA acyltransferase: PverR02_21990, fadA (PverR02_07920).
* (2E)-5-Methylhexa-2,4-dienoyl-CoA => 3-Hydroxy-5-methylhex-4-enoyl-CoA. (2E)-5-Methylhexa-2,4-dienoyl-CoA + H2O <=> 3-Hydroxy-5-methylhex-4-enoyl-CoA (R08093, EC 4.2.1.17). Catalysed by enoyl-CoA hydratase: PverR02_16025; 3-hydroxyacyl-CoA dehydrogenase / enoyl-CoA hydratase / 3-hydroxybutyryl-CoA epimerase: PverR02_23685; 3-hydroxyacyl-CoA dehydrogenase / enoyl-CoA hydratase / 3-hydroxybutyryl-CoA epimerase / enoyl-CoA isomerase: PverR02_07915.
* 3-Hydroxy-5-methylhex-4-enoyl-CoA => 5-Methyl-3-oxo-4-hexenoyl-CoA. 3-Hydroxy-5-methylhex-4-enoyl-CoA + NAD+ <=> 5-Methyl-3-oxo-4-hexenoyl-CoA + NADH + H+ (R08094, EC 1.1.1.35). Catalysed by 3-hydroxyacyl-CoA dehydrogenase / enoyl-CoA hydratase / 3-hydroxybutyryl-CoA epimerase: PverR02_23685; 3-hydroxyacyl-CoA dehydrogenase / enoyl-CoA hydratase / 3-hydroxybutyryl-CoA epimerase / enoyl-CoA isomerase: PverR02_07915.
* 5-Methyl-3-oxo-4-hexenoyl-CoA => 3-Methylcrotonyl-CoA. 5-Methyl-3-oxo-4-hexenoyl-CoA + CoA <=> 3-Methylcrotonyl-CoA + Acetyl-CoA (R08095, EC 2.3.1.16). Catalysed by acetyl-CoA acyltransferase: PverR02_21990, fadA.
* cis-2-Methyl-5-isopropylhexa-2,5-dienoyl-CoA => 3-Hydroxy-2,6-dimethyl-5-methylene-heptanoyl-CoA. cis-2-Methyl-5-isopropylhexa-2,5-dienoyl-CoA + H2O <=> 3-Hydroxy-2,6-dimethyl-5-methylene-heptanoyl-CoA (R06411, EC 4.2.1.17). Catalysed by enoyl-CoA hydratase: PverR02_16025; 3-hydroxyacyl-CoA dehydrogenase / enoyl-CoA hydratase / 3-hydroxybutyryl-CoA epimerase: PverR02_23685; 3-hydroxyacyl-CoA dehydrogenase / enoyl-CoA hydratase / 3-hydroxybutyryl-CoA epimerase / enoyl-CoA isomerase: PverR02_07915.
* trans-2-Methyl-5-isopropylhexa-2,5-dienoyl-CoA => 3-Hydroxy-2,6-dimethyl-5-methylene-heptanoyl-CoA. trans-2-Methyl-5-isopropylhexa-2,5-dienoyl-CoA + H2O <=> 3-Hydroxy-2,6-dimethyl-5-methylene-heptanoyl-CoA (R06412, EC 4.2.1.17). Catalysed by enoyl-CoA hydratase: PverR02_16025; 3-hydroxyacyl-CoA dehydrogenase / enoyl-CoA hydratase / 3-hydroxybutyryl-CoA epimerase: PverR02_23685; 3-hydroxyacyl-CoA dehydrogenase / enoyl-CoA hydratase / 3-hydroxybutyryl-CoA epimerase / enoyl-CoA isomerase: PverR02_07915.
* Citronellate => Citronellyl-CoA. Citronellate + CoA + ATP <=> Citronellyl-CoA + AMP + Diphosphate (R08088, EC 6.2.1.-). Catalysed by citronellyl-CoA synthetase: PverR02_22060.
* Citronellyl-CoA => Geranoyl-CoA. Citronellyl-CoA + Acceptor <=> Geranoyl-CoA + Reduced acceptor (R08089, EC 1.3.99.-). Catalysed by citronellyl-CoA dehydrogenase: PverR02_22370.

Name of this pathway: Pinene, camphor and geraniol degradation - Pseudomonas veronii
KEGG pathway pvr00907
Class: Metabolism > Metabolism of terpenoids and polyketides
